Pyruvate fermentation to lactate in Neobacillus bataviensis LMG 21833

Class: Fermentation. Proteins placed by automatic annotation (unreviewed entries).

Sub-pathway: (S)-lactate from pyruvate
Step 1 of 1: L-lactate dehydrogenase (EC 1.1.1.27). Genes: ldh (BABA_16667, K6C558)
  (S)-lactate + NAD(+) = pyruvate + NADH + H(+) [RHEA:23444]
